Pathway: Carbon fixation pathways in prokaryotes - Dactylosporangium fulvum
KEGG pathway dfu00720
Organism: Dactylosporangium fulvum (Prokaryotes > Bacteria > Actinomycetota > Dactylosporangium)
Genes are placed on KEGG's reference pathway by orthology. The organism may not use every step.
Class: Metabolism > Energy metabolism

## Phosphate acetyltransferase-acetate kinase pathway, acetyl-CoA => acetate (module M00579, complete in this genome)
1. Acetyl-CoA <=> Acetyl phosphate. Acetyl-CoA + Orthophosphate <=> CoA + Acetyl phosphate (R00230, EC 2.3.1.8). Catalysed by phosphate acetyltransferase: pta (Dfulv_11775).
2. Acetyl phosphate <=> Acetate. ATP + Acetate <=> ADP + Acetyl phosphate (R00315, EC 2.7.2.1). Catalysed by acetate kinase: Dfulv_11780.

## Reductive citrate cycle (Arnon-Buchanan cycle) (module M00173, partly present)
1. Acetyl-CoA => Pyruvate. 2 Reduced ferredoxin + Acetyl-CoA + CO2 + 2 H+ <=> 2 Oxidized ferredoxin + Pyruvate + CoA (R01196, EC 1.2.7.11). Catalysed by 2-oxoglutarate/2-oxoacid ferredoxin oxidoreductase subunit alpha: Dfulv_04385, Dfulv_25765; 2-oxoglutarate/2-oxoacid ferredoxin oxidoreductase subunit beta: Dfulv_04390, Dfulv_25760.
2. Pyruvate => Phosphoenolpyruvate. ATP + Pyruvate + Orthophosphate <=> AMP + Phosphoenolpyruvate + Diphosphate (R00206, EC 2.7.9.1). Catalysed by pyruvate, orthophosphate dikinase: ppdK (Dfulv_40840).
3. Phosphoenolpyruvate => Oxaloacetate. Orthophosphate + Oxaloacetate <=> H2O + Phosphoenolpyruvate + CO2 (R00345, EC 4.1.1.31). Catalysed by phosphoenolpyruvate carboxylase: ppc (Dfulv_43805).
Alternative to steps 2-3: Pyruvate => Oxaloacetate. ATP + Pyruvate + HCO3- <=> ADP + Orthophosphate + Oxaloacetate (R00344, EC 6.4.1.1). Catalysed by pyruvate carboxylase subunit A: Dfulv_00235.
4. Oxaloacetate => (S)-Malate. (S)-Malate + NAD+ <=> Oxaloacetate + NADH + H+ (R00342, EC 1.1.1.37). Catalysed by malate dehydrogenase: Dfulv_25500.
5. (S)-Malate <=> Fumarate. (S)-Malate <=> Fumarate + H2O (R01082, EC 4.2.1.2). Catalysed by fumarate hydratase, class I: Dfulv_01555; fumarate hydratase, class II: Dfulv_01580, fumC (Dfulv_22515).
6. Fumarate <=> Succinate. Quinone + Succinate <=> Hydroquinone + Fumarate (R02164, EC 1.3.5.1). Catalysed by succinate dehydrogenase flavoprotein subunit: Dfulv_05515, Dfulv_12745; succinate dehydrogenase iron-sulfur subunit: Dfulv_05510, Dfulv_12750; succinate dehydrogenase cytochrome b subunit: Dfulv_12740.
7. Succinate => Succinyl-CoA. ATP + Succinate + CoA <=> ADP + Orthophosphate + Succinyl-CoA (R00405, EC 6.2.1.5). Catalysed by succinyl-CoA synthetase alpha subunit: sucD (Dfulv_43915); succinyl-CoA synthetase beta subunit: sucC (Dfulv_43920).
8. Succinyl-CoA => 2-Oxoglutarate. 2 Reduced ferredoxin + Succinyl-CoA + CO2 + 2 H+ <=> 2 Oxidized ferredoxin + 2-Oxoglutarate + CoA (R01197, EC 1.2.7.11, 1.2.7.3). Catalysed by 2-oxoglutarate/2-oxoacid ferredoxin oxidoreductase subunit alpha: Dfulv_04385, Dfulv_25765; 2-oxoglutarate/2-oxoacid ferredoxin oxidoreductase subunit beta: Dfulv_04390, Dfulv_25760; 2-oxoglutarate ferredoxin oxidoreductase subunit delta: Dfulv_25750.
9. 2-Oxoglutarate => Isocitrate. Isocitrate + NADP+ <=> 2-Oxoglutarate + CO2 + NADPH + H+ (R00267, EC 1.1.1.42). Catalysed by isocitrate dehydrogenase: Dfulv_43865.
10. Isocitrate => cis-Aconitate. Isocitrate <=> cis-Aconitate + H2O (R01900, EC 4.2.1.3). Catalysed by aconitate hydratase A / 2-methylisocitrate dehydratase: Dfulv_09800.
11. cis-Aconitate => Citrate. Citrate <=> cis-Aconitate + H2O (R01325, EC 4.2.1.3). Catalysed by aconitate hydratase A / 2-methylisocitrate dehydratase: Dfulv_09800.
12. Citrate => (3S)-Citryl-CoA. Reaction R01322. No gene is listed for this step.
13. (3S)-Citryl-CoA => Oxaloacetate + Acetyl-CoA. Reaction R00354. No gene is listed for this step.

## Further reactions
Acetyl-CoA => Malonyl-CoA. ATP + Acetyl-CoA + HCO3- <=> ADP + Orthophosphate + Malonyl-CoA (R00742, EC 6.4.1.2). Catalysed by acetyl-CoA carboxylase, biotin carboxylase subunit: Dfulv_18445; acetyl-CoA carboxylase biotin carboxyl carrier protein: Dfulv_18440.
(S)-Methylmalonyl-CoA => (R)-Methylmalonyl-CoA. (R)-Methylmalonyl-CoA <=> (S)-Methylmalonyl-CoA (R02765, EC 5.1.99.1). Catalysed by methylmalonyl-CoA/ethylmalonyl-CoA epimerase: mce (Dfulv_07035).
(R)-Methylmalonyl-CoA <=> Succinyl-CoA (R00833, EC 5.4.99.2). Catalysed by methylmalonyl-CoA mutase: scpA (Dfulv_11985), Dfulv_11990; methylmalonyl-CoA mutase, N-terminal domain: Dfulv_15765.
Acetoacetyl-CoA => Acetyl-CoA. 2 Acetyl-CoA <=> CoA + Acetoacetyl-CoA (R00238, EC 2.3.1.16, 2.3.1.9). Catalysed by acetyl-CoA C-acetyltransferase: Dfulv_07040, Dfulv_15775, Dfulv_15815, Dfulv_15980, Dfulv_25060, Dfulv_25880, Dfulv_25895, Dfulv_31990, Dfulv_43630, Dfulv_46765.
10-Formyltetrahydrofolate => 5,10-Methenyltetrahydrofolate. 5,10-Methenyltetrahydrofolate + H2O <=> 10-Formyltetrahydrofolate + H+ (R01655, EC 3.5.4.9). Catalysed by methylenetetrahydrofolate dehydrogenase (NADP+) / methenyltetrahydrofolate cyclohydrolase: Dfulv_43885, Dfulv_48355.
5,10-Methenyltetrahydrofolate => 5,10-Methylenetetrahydrofolate. 5,10-Methylenetetrahydrofolate + NADP+ <=> 5,10-Methenyltetrahydrofolate + NADPH (R01220, EC 1.5.1.5). Catalysed by methylenetetrahydrofolate dehydrogenase (NADP+) / methenyltetrahydrofolate cyclohydrolase: Dfulv_43885, Dfulv_48355.
5,10-Methylenetetrahydrofolate => 5-Methyltetrahydrofolate. 5-Methyltetrahydrofolate + NAD+ <=> 5,10-Methylenetetrahydrofolate + NADH + H+ (R07168, EC 1.5.1.54). Catalysed by methylenetetrahydrofolate reductase (NADH): metF (Dfulv_39200).
Acetate => Acetyl-CoA. ATP + Acetate + CoA <=> AMP + Diphosphate + Acetyl-CoA (R00235, EC 6.2.1.1). Catalysed by acetyl-CoA synthetase: acs (Dfulv_01165).

## Modules complete in this genome
Phosphate acetyltransferase-acetate kinase pathway, acetyl-CoA => acetate (M00579)
